Organism: Brenneria rubrifaciens. Proteins placed by automatic annotation (unreviewed entries).

Sub-pathway: IMP from hypoxanthine
Step 1 of 1: hypoxanthine phosphoribosyltransferase (EC 2.4.2.8). Genes: hpt (EH207_13340, A0A4P8QT21)
  GMP + diphosphate = guanine + 5-phospho-alpha-D-ribose 1-diphosphate [RHEA:25424]
  IMP + diphosphate = hypoxanthine + 5-phospho-alpha-D-ribose 1-diphosphate [RHEA:17973]

Pathway: IMP biosynthesis via salvage pathway (purine metabolism) in Brenneria rubrifaciens.
